IMP biosynthesis via salvage pathway in Bacteroides fragilis NCTC 9343

Class: Purine metabolism. Proteins placed by automatic annotation (unreviewed entries).

Sub-pathway: IMP from hypoxanthine
Step 1 of 1: hypoxanthine phosphoribosyltransferase (EC 2.4.2.8). Genes: BF9343_0987 (Q5LGH1)
  GMP + diphosphate = guanine + 5-phospho-alpha-D-ribose 1-diphosphate [RHEA:25424]
  IMP + diphosphate = hypoxanthine + 5-phospho-alpha-D-ribose 1-diphosphate [RHEA:17973]
